MapMan bin: RNA biosynthesis > RNA polymerase II-dependent transcription > transcription initiation
Species: Solanum lycopersicum
Database: MapMan bin assignment (PLAZA 5.0)
Identifier: 15.3.3
Parent bin: RNA biosynthesis > RNA polymerase II-dependent transcription
Child terms with annotated genes: RNA biosynthesis > RNA polymerase II-dependent transcription > transcription initiation > TFIIa basal transcription factor heterodimer (2); RNA biosynthesis > RNA polymerase II-dependent transcription > transcription initiation > basal transcription factor (TFIIb) (2); RNA biosynthesis > RNA polymerase II-dependent transcription > transcription initiation > TFIIe basal transcription factor heterodimer (2); RNA biosynthesis > RNA polymerase II-dependent transcription > transcription initiation > TFIIf basal transcription factor heterodimer (3); RNA biosynthesis > RNA polymerase II-dependent transcription > transcription initiation > TFIIh basal transcription factor complex (12); RNA biosynthesis > RNA polymerase II-dependent transcription > transcription initiation > TATA box-binding protein (TBP) regulation (5); RNA biosynthesis > RNA polymerase II-dependent transcription > transcription initiation > SNAP snRNA transcription factor complex (3)

RNA biosynthesis > RNA polymerase II-dependent transcription > transcription initiation > TFIIa basal transcription factor heterodimer (2):
LOC101244295 LOC101250286

RNA biosynthesis > RNA polymerase II-dependent transcription > transcription initiation > basal transcription factor (TFIIb) (2):
- LOC101246877 (transcription initiation factor IIB-2)
- LOC101266576 (transcription initiation factor IIB-2)

RNA biosynthesis > RNA polymerase II-dependent transcription > transcription initiation > TFIIe basal transcription factor heterodimer (2):
- LOC101258739 (uncharacterized LOC101258739)
- LOC101250226 (uncharacterized LOC101250226)

RNA biosynthesis > RNA polymerase II-dependent transcription > transcription initiation > TFIIf basal transcription factor heterodimer (3):
LOC101257024, LOC101263130, Solyc11g012150.3

RNA biosynthesis > RNA polymerase II-dependent transcription > transcription initiation > TFIIh basal transcription factor complex (12):
- LOC101244148 (general transcription and DNA repair factor IIH subunit TFB2)
- LOC101246966 (cyclin-H1-1)
- LOC101248768 (cyclin-H1-1)
- LOC101251406 (general transcription and DNA repair factor IIH helicase/translocase subunit XPB1)
- LOC101251518 (general transcription and DNA repair factor IIH subunit TFB1-1)
- LOC101253215 (cyclin-dependent kinase D-3)
- LOC101255497 (general transcription and DNA repair factor IIH helicase subunit XPD)
- LOC101258663 (general transcription and DNA repair factor IIH subunit TFB4)
- LOC101265536 (CDK-activating kinase assembly factor-related)
- LOC101268093 (general transcription factor IIH subunit 2)
- Solyc08g028693.1
- Solyc08g079610.3

RNA biosynthesis > RNA polymerase II-dependent transcription > transcription initiation > TATA box-binding protein (TBP) regulation (5):
LOC101244170, LOC101246965, LOC101265446, Solyc08g074500.2, Solyc11g072150.3

RNA biosynthesis > RNA polymerase II-dependent transcription > transcription initiation > SNAP snRNA transcription factor complex (3):
- LOC101266838 (uncharacterized LOC101266838)
- LOC101267796 (uncharacterized LOC101267796)
- Solyc10g009000.4
